Riboflavin metabolism - Candidatus Francisella endociliophora
KEGG pathway frf00740
Organism: Candidatus Francisella endociliophora (Prokaryotes > Bacteria > other Gammaproteobacteria > Francisella)
Derived from the reference map by orthology, which does not show that the pathway is active here.
Only part of this genome's gene assignments is listed here.
Class: Metabolism > Metabolism of cofactors and vitamins

[Reactions]
- Riboflavin => FMN. ATP + Riboflavin <=> ADP + FMN (R00549, EC 2.7.1.26). Catalysed by riboflavin kinase / FMN adenylyltransferase: LO80_04320.
- FMN => FAD. ATP + FMN <=> Diphosphate + FAD (R00161, EC 2.7.7.2). Catalysed by riboflavin kinase / FMN adenylyltransferase: LO80_04320.
